A KEGG organism pathway
Organism: Terriglobus albidus (Prokaryotes > Bacteria > Acidobacteriota > Terriglobus)
Projected from a reference pathway through KEGG orthologs, so not all of it need apply to this organism.

## Genes
  FTW19_01865: M15 family metallopeptidase [K08641; EC 3.4.13.22]
  FTW19_04580: D-alanine--D-alanine ligase [K01921; EC 6.3.2.4]
  alr (FTW19_02705): alanine racemase [K01775; EC 5.1.1.1]
  FTW19_08875: UDP-N-acetylmuramoyl-tripeptide--D-alanyl-D-alanine ligase [K01929; EC 6.3.2.10]
  FTW19_08880: phospho-N-acetylmuramoyl-pentapeptide-transferase [K01000; EC 2.7.8.13]
  murG (FTW19_08895): undecaprenyldiphospho-muramoylpentapeptide beta-N-acetylglucosaminyltransferase [K02563; EC 2.4.1.227]

Name of this pathway: Vancomycin resistance - Terriglobus albidus
KEGG pathway talb01502
Class: Human Diseases > Drug resistance: antimicrobial
